Organism: Lupinus albus
Source: MapMan bin assignment (PLAZA 5.0)

Genes assigned to this bin (5):
Lalb_Chr23g0265281, Lalb_Chr19g0138791, Lalb_Chr23g0265341, Lalb_Chr23g0265261, Lalb_Chr19g0138781

MapMan bin: Coenzyme metabolism > tetrahydrofolate metabolism > dihydrofolate reductase
Identifier: 7.5.5
Parent bin: Coenzyme metabolism > tetrahydrofolate metabolism
